Organism: Niallia circulans FDAARGOS 783, genome GCF_013267435.1 (Bacilli); 23 of 26 orthologous groups of one pathway present.

- AlaS, Alanyl-tRNA synthetase (COG0013; EC 6.1.1.7): FOC77_RS13165 (WP_047943414.1, 392 aa), FOC77_RS17965 (WP_061800775.1, 875 aa)
  tRNA(Ala) + L-alanine + ATP = L-alanyl-tRNA(Ala) + AMP + diphosphate
- AsnS, Aspartyl/asparaginyl-tRNA synthetase (COG0017; EC 6.1.1.22): FOC77_RS02160 (WP_061801189.1, 431 aa), FOC77_RS15715 (WP_061796477.1, 431 aa)
  tRNA(Asn) + L-asparagine + ATP = L-asparaginyl-tRNA(Asn) + AMP + diphosphate + H(+)
- ArgS, Arginyl-tRNA synthetase (COG0018; EC 6.1.1.19): FOC77_RS11955 (WP_047940213.1, 560 aa), FOC77_RS24285 (WP_061796893.1, 556 aa)
  tRNA(Arg) + L-arginine + ATP = L-arginyl-tRNA(Arg) + AMP + diphosphate
- AspS, Aspartyl-tRNA synthetase (COG0173; EC 6.1.1.12): FOC77_RS18090 (WP_061800799.1, 589 aa)
  tRNA(Asp) + L-aspartate + ATP = L-aspartyl-tRNA(Asp) + AMP + diphosphate
- CysS, Cysteinyl-tRNA synthetase (COG0215; EC 6.1.1.16): FOC77_RS01180 (WP_061800916.1, 466 aa)
  tRNA(Cys) + L-cysteine + ATP = L-cysteinyl-tRNA(Cys) + AMP + diphosphate
- GatA, Asp-tRNAAsn/Glu-tRNAGln amidotransferase A subunit or related amidase (COG0154; EC 6.3.5.7): FOC77_RS03500 (WP_047944997.1, 485 aa), FOC77_RS08995 (WP_047941531.1, 479 aa), FOC77_RS19310 (WP_061798772.1, 388 aa)
  L-glutamyl-tRNA(Gln) + L-glutamine + ATP + H2O = L-glutaminyl-tRNA(Gln) + L-glutamate + ADP + phosphate + H(+)
- GatB, Asp-tRNAAsn/Glu-tRNAGln amidotransferase B subunit (COG0064): FOC77_RS03505 (WP_047944996.1, 475 aa)
- GatC, Asp-tRNAAsn/Glu-tRNAGln amidotransferase C subunit (COG0721): FOC77_RS03495 (WP_047944998.1, 96 aa)
- GlyS, Glycyl-tRNA synthetase beta subunit (COG0751; EC 6.1.1.14): FOC77_RS17200 (WP_061798596.1, 688 aa)
  tRNA(Gly) + glycine + ATP = glycyl-tRNA(Gly) + AMP + diphosphate
- GlyQ, Glycyl-tRNA synthetase alpha subunit (COG0752; EC 6.1.1.14): FOC77_RS17205 (WP_047941289.1, 296 aa)
  tRNA(Gly) + glycine + ATP = glycyl-tRNA(Gly) + AMP + diphosphate
- HisS, Histidyl-tRNA synthetase (COG0124; EC 6.1.1.21): FOC77_RS18095 (WP_047944313.1, 424 aa), FOC77_RS25130 (WP_061797060.1, 425 aa)
  tRNA(His) + L-histidine + ATP = L-histidyl-tRNA(His) + AMP + diphosphate + H(+)
- IleS, Isoleucyl-tRNA synthetase (COG0060; EC 6.1.1.5): FOC77_RS02145 (WP_061801187.1, 1030 aa), FOC77_RS10255 (WP_061796766.1, 919 aa)
  tRNA(Ile) + L-isoleucine + ATP = L-isoleucyl-tRNA(Ile) + AMP + diphosphate
- LeuS, Leucyl-tRNA synthetase (COG0495; EC 6.1.1.4): FOC77_RS19295 (WP_061798768.1, 806 aa)
  tRNA(Leu) + L-leucine + ATP = L-leucyl-tRNA(Leu) + AMP + diphosphate
- LysU, Lysyl-tRNA synthetase (class II) (COG1190; EC 6.1.1.6): FOC77_RS01050 (WP_047944408.1, 496 aa), FOC77_RS11680 (WP_061800974.1, 486 aa)
  tRNA(Lys) + L-lysine + ATP = L-lysyl-tRNA(Lys) + AMP + diphosphate
- MetG, Methionyl-tRNA synthetase (COG0143; EC 6.1.1.10): FOC77_RS00820 (WP_047944356.1, 662 aa), FOC77_RS15045 (WP_061796364.1, 546 aa)
  tRNA(Met) + L-methionine + ATP = L-methionyl-tRNA(Met) + AMP + diphosphate
- PheS, Phenylalanyl-tRNA synthetase alpha subunit (COG0016; EC 6.1.1.20): FOC77_RS18705 (WP_061798697.1, 346 aa)
  tRNA(Phe) + L-phenylalanine + ATP = L-phenylalanyl-tRNA(Phe) + AMP + diphosphate + H(+)
- PheT, Phenylalanyl-tRNA synthetase beta subunit (COG0072; EC 6.1.1.20): FOC77_RS18700 (WP_047941913.1, 804 aa)
  tRNA(Phe) + L-phenylalanine + ATP = L-phenylalanyl-tRNA(Phe) + AMP + diphosphate + H(+)
- ProS, Prolyl-tRNA synthetase (COG0442; EC 6.1.1.15): FOC77_RS10880 (WP_047940033.1, 568 aa), FOC77_RS20810 (WP_061800372.1, 477 aa)
  tRNA(Pro) + L-proline + ATP = L-prolyl-tRNA(Pro) + AMP + diphosphate
- SerS, Seryl-tRNA synthetase (COG0172; EC 6.1.1.11): FOC77_RS00645 (WP_061801296.1, 426 aa)
  (1) tRNA(Ser) + L-serine + ATP = L-seryl-tRNA(Ser) + AMP + diphosphate + H(+). (2) tRNA(Sec) + L-serine + ATP = L-seryl-tRNA(Sec) + AMP + diphosphate + H(+)
- TrpS, Tryptophanyl-tRNA synthetase (COG0180; EC 6.1.1.2): FOC77_RS07685 (WP_047942455.1, 329 aa), FOC77_RS23845 (WP_061800814.1, 332 aa)
  tRNA(Trp) + L-tryptophan + ATP = L-tryptophyl-tRNA(Trp) + AMP + diphosphate + H(+)
- TyrS, Tyrosyl-tRNA synthetase (COG0162; EC 6.1.1.1): FOC77_RS19135 (WP_061798754.1, 418 aa), FOC77_RS23850 (WP_061800815.1, 415 aa)
  tRNA(Tyr) + L-tyrosine + ATP = L-tyrosyl-tRNA(Tyr) + AMP + diphosphate + H(+)
- ThrS, Threonyl-tRNA synthetase (COG0441; EC 6.1.1.3): FOC77_RS06700 (WP_061797767.1, 639 aa), FOC77_RS18775 (WP_047941898.1, 645 aa)
  tRNA(Thr) + L-threonine + ATP = L-threonyl-tRNA(Thr) + AMP + diphosphate + H(+)
- ValS, Valyl-tRNA synthetase (COG0525; EC 6.1.1.9): FOC77_RS18405 (WP_061798660.1, 881 aa)
  tRNA(Val) + L-valine + ATP = L-valyl-tRNA(Val) + AMP + diphosphate
Not found in this genome: GRS1 (COG0423), LysS (COG1384), SepRS (COG2024)

Pathway or system: Aminoacyl-tRNA synthetases.
